# Redox homeostasis > glutathione-based redox regulation > glutathione S-transferase activities

Organism: Aquilegia oxysepala
Source: MapMan bin assignment (PLAZA 5.0)

Redox homeostasis > glutathione-based redox regulation > glutathione S-transferase activities > class zeta glutathione S-transferase (1):
Aqoxy6G00007

Redox homeostasis > glutathione-based redox regulation > glutathione S-transferase activities > class theta glutathione S-transferase (3):
Aqoxy7G00352, Aqoxy7G00351, Aqoxy7G00349

Redox homeostasis > glutathione-based redox regulation > glutathione S-transferase activities > class tau glutathione S-transferase (15):
Aqoxy3G03229 Aqoxy3G04115 Aqoxy4G00408 Aqoxy6G00675 Aqoxy1G01681 Aqoxy4G00409 Aqoxy3G03230 Aqoxy5G00080 Aqoxy3G03374 Aqoxy1G01682 Aqoxy4G00410 Aqoxy4G00388 Aqoxy4G00411 Aqoxy1G01683 Aqoxy5G00525

Redox homeostasis > glutathione-based redox regulation > glutathione S-transferase activities > class phi glutathione S-transferase (20):
Aqoxy1G01564, Aqoxy291s001, Aqoxy2G01485, Aqoxy2G03014, Aqoxy3G01527, Aqoxy3G01528, Aqoxy3G02474, Aqoxy3G02475, Aqoxy3G04168, Aqoxy4G00449, Aqoxy5G00707, Aqoxy6G01909, Aqoxy6G02794, Aqoxy6G02897, Aqoxy6G02898, Aqoxy6G02899, Aqoxy6G02902_Aqoxy6G02903, Aqoxy6G02904, Aqoxy6G02905, Aqoxy7G01975

Redox homeostasis > glutathione-based redox regulation > glutathione S-transferase activities > class lambda glutathione S-transferase (7):
Aqoxy2G01907, Aqoxy2G01917, Aqoxy2G01918, Aqoxy470s001, Aqoxy5G01638, Aqoxy5G01639, Aqoxy5G01655

Redox homeostasis > glutathione-based redox regulation > glutathione S-transferase activities > class TCHQD glutathione S-transferase (1):
Aqoxy6G00307

Identifier: 10.3.3
Parent bin: Redox homeostasis > glutathione-based redox regulation
Child terms with annotated genes: Redox homeostasis > glutathione-based redox regulation > glutathione S-transferase activities > class zeta glutathione S-transferase (1); Redox homeostasis > glutathione-based redox regulation > glutathione S-transferase activities > class theta glutathione S-transferase (3); Redox homeostasis > glutathione-based redox regulation > glutathione S-transferase activities > class tau glutathione S-transferase (15); Redox homeostasis > glutathione-based redox regulation > glutathione S-transferase activities > class phi glutathione S-transferase (20); Redox homeostasis > glutathione-based redox regulation > glutathione S-transferase activities > class lambda glutathione S-transferase (7); Redox homeostasis > glutathione-based redox regulation > glutathione S-transferase activities > class TCHQD glutathione S-transferase (1)
